# chlorothiazide pharmacodynamics pathway

Organism: Chlorocebus sabaeus
Source: Rat Genome Database Pathway Ontology annotations
Evidence codes: ISO sequence orthology

The pathway of chlorothiazide-target interaction and of the biochemical or physiological responses to drug. The drug reduces sodium reabsorption in the distal convoluted tubule of kidney nephron. Genetic variations can cause differences in the response of the organism to the drug.

Genes annotated directly: ISO from SMPDB (34):
- AQP1 (aquaporin 1 (Colton blood group))
- AQP2 (aquaporin 2)
- AQP3 (aquaporin 3 (Gill blood group))
- ATP1A1 (ATPase Na+/K+ transporting subunit alpha 1)
- ATP1A2 (ATPase Na+/K+ transporting subunit alpha 2)
- ATP1A3 (ATPase Na+/K+ transporting subunit alpha 3)
- ATP1A4 (ATPase Na+/K+ transporting subunit alpha 4)
- ATP1B1 (ATPase Na+/K+ transporting subunit beta 1)
- ATP1B2 (ATPase Na+/K+ transporting subunit beta 2)
- ATP1B3 (ATPase Na+/K+ transporting subunit beta 3)
- ATP1B4 (ATPase Na+/K+ transporting family member beta 4)
- CLCNKA (chloride voltage-gated channel Ka)
- FXYD2 (FXYD domain containing ion transport regulator 2)
- NR3C2 (nuclear receptor subfamily 3 group C member 2)
- SCNN1A (sodium channel epithelial 1 subunit alpha)
- SCNN1B (sodium channel epithelial 1 subunit beta)
- SCNN1D (sodium channel epithelial 1 subunit delta)
- SCNN1G (sodium channel epithelial 1 subunit gamma)
- SLC12A1 (solute carrier family 12 member 1)
- SLC12A3 (solute carrier family 12 member 3)
- SLC12A6 (solute carrier family 12 member 6)
- SLC14A2 (solute carrier family 14 member 2)
- SLC1A1 (solute carrier family 1 member 1)
- SLC22A2 (solute carrier family 22 member 2)
- SLC22A6 (solute carrier family 22 member 6)
- SLC38A4 (solute carrier family 38 member 4)
- SLC3A1 (solute carrier family 3 member 1)
- SLC3A2 (solute carrier family 3 member 2)
- SLC6A20 (solute carrier family 6 member 20)
- SLC7A5 (solute carrier family 7 member 5)
- SLC7A6 (solute carrier family 7 member 6)
- SLC7A7 (solute carrier family 7 member 7)
- SLC7A8 (solute carrier family 7 member 8)
- SLC7A9 (solute carrier family 7 member 9)

Identifier: PW:0002188
Parent terms: is a chlorothiazide drug pathway
